Protoporphyrin-IX biosynthesis in Chloroflexus islandicus

Class: Porphyrin-containing compound metabolism. Proteins placed by automatic annotation (unreviewed entries).

Sub-pathway: 5-aminolevulinate from L-glutamyl-tRNA(Glu)
Step 1 of 2: glutamyl-tRNA reductase (EC 1.2.1.70). Genes: hemA (A6A03_16500, A0A178M7P0)
  (S)-4-amino-5-oxopentanoate + tRNA(Glu) + NADP(+) = L-glutamyl-tRNA(Glu) + NADPH + H(+) [RHEA:12344]
Step 2 of 2: glutamate-1-semialdehyde 2,1-aminomutase (EC 5.4.3.8). Genes: hemL (A6A03_16475, A0A178M928)
  (S)-4-amino-5-oxopentanoate = 5-aminolevulinate [RHEA:14265]

Sub-pathway: coproporphyrinogen-III from 5-aminolevulinate
Step 1 of 4: porphobilinogen synthase (EC 4.2.1.24). Genes: A6A03_16485 (A0A178M708)
  2 5-aminolevulinate = porphobilinogen + 2 H2O + H(+) [RHEA:24064]
Step 3 of 4: uroporphyrinogen-III synthase (EC 4.2.1.75). Genes: A6A03_16490 (A0A178M700)
  hydroxymethylbilane = uroporphyrinogen III + H2O [RHEA:18965]
Step 4 of 4: uroporphyrinogen decarboxylase (EC 4.1.1.37). Genes: hemE (A6A03_16480, A0A178M703)
  uroporphyrinogen III + 4 H(+) = coproporphyrinogen III + 4 CO2 [RHEA:19865]

Sub-pathway: protoporphyrinogen-IX from coproporphyrinogen-III (AdoMet route)
Step 1 of 1: coproporphyrinogen dehydrogenase (EC 1.3.98.3). Genes: A6A03_11010 (A0A178MDX6)
  coproporphyrinogen III + 2 S-adenosyl-L-methionine = protoporphyrinogen IX + 2 5'-deoxyadenosine + 2 L-methionine + 2 CO2 [RHEA:15425]

Sub-pathway: protoporphyrinogen-IX from coproporphyrinogen-III (O2 route)
Step 1 of 1: coproporphyrinogen oxidase (EC 1.3.3.3). Genes: hemF (A6A03_16470, A0A178M8J3)
  coproporphyrinogen III + O2 + 2 H(+) = protoporphyrinogen IX + 2 CO2 + 2 H2O [RHEA:18257]
